Ribosome - Bartonella quintana RM-11
KEGG pathway bqr03010
Organism: Bartonella quintana RM-11 (Prokaryotes > Bacteria > Alphaproteobacteria > Bartonella)
Derived from the reference map by orthology, which does not show that the pathway is active here.
Class: Genetic Information Processing > Translation

Genes:
- RM11_0082: 30S ribosomal protein S1 [K02945]
- RM11_0664: 30S ribosomal protein S2 [K02967]
- RM11_0777: 30S ribosomal protein S3 [K02982]
- RM11_0590: 30S ribosomal protein S4 [K02986]
- RM11_0768: 30S ribosomal protein S5 [K02988]
- RM11_0434: 30S ribosomal protein S6 [K02990]
- RM11_0787: 30S ribosomal protein S7 [K02992]
- RM11_0771: 30S ribosomal protein S8 [K02994]
- RM11_0631: 30S ribosomal protein S9 [K02996]
- RM11_0784: 30S ribosomal protein S10 [K02946]
- RM11_0762: 30S ribosomal protein S11 [K02948]
- RM11_0788: 30S ribosomal protein S12 [K02950]
- RM11_0763: 30S ribosomal protein S13 [K02952]
- RM11_0772: 30S ribosomal protein S14 [K02954]
- RM11_0188: 30S ribosomal protein S15 [K02956]
- RM11_1188: 30S ribosomal protein S16 [K02959]
- RM11_0433: 30S ribosomal protein S18 [K02963]
- RM11_0779: 30S ribosomal protein S19 [K02965]
- RM11_0103: 30S ribosomal protein S20 [K02968]
- RM11_0118: 30S ribosomal protein S21 [K02970]
- RM11_0678: 50S ribosomal protein L1 [K02863]
- RM11_0780: 50S ribosomal protein L2 [K02886]
- RM11_0783: 50S ribosomal protein L3 [K02906]
- RM11_0782: 50S ribosomal protein L4 [K02926]
- RM11_0773: 50S ribosomal protein L5 [K02931]
- RM11_0770: 50S ribosomal protein L6 [K02933]
- RM11_0676: 50S ribosomal protein L7/L12 [K02935]
- RM11_0431: 50S ribosomal protein L9 [K02939]
- RM11_0677: 50S ribosomal protein L10 [K02864]
- RM11_0679: 50S ribosomal protein L11 [K02867]
- RM11_0630: 50S ribosomal protein L13 [K02871]
- RM11_0775: 50S ribosomal protein L14 [K02874]
- RM11_0766: 50S ribosomal protein L15 [K02876]
- RM11_0776: 50S ribosomal protein L16 [K02878]
- RM11_0760: 50S ribosomal protein L17 [K02879]
- RM11_0769: 50S ribosomal protein L18 [K02881]
- RM11_1172: 50S ribosomal protein L19 [K02884]
- RM11_0073: 50S ribosomal protein L20 [K02887]
- RM11_0126: 50S ribosomal protein L21 [K02888]
- RM11_0778: 50S ribosomal protein L22 [K02890]
- RM11_0781: 50S ribosomal protein L23 [K02892]
- RM11_0774: 50S ribosomal protein L24 [K02895]
- RM11_0315: 50S ribosomal protein L25/general stress protein Ctc [K02897]
- RM11_0127: 50S ribosomal protein L27 [K02899]
- RM11_1181: 50S ribosomal protein L28 [K02902]
- RM11_0767: 50S ribosomal protein L30 [K02907]
- RM11_1099: 50S ribosomal protein L31 [K02909]
- RM11_1118: 50S ribosomal protein L32 [K02911]
- RM11_0072: 50S ribosomal protein L35 [K02916]
- RM11_0937: 16S ribosomal RNA [K01977]
- RM11_1011: 16S ribosomal RNA [K01977]
- RM11_0933: 23S ribosomal RNA [K01980]
- RM11_1007: 23S ribosomal RNA [K01980]
- RM11_0932: 5S ribosomal RNA [K01985]
- RM11_1006: 5S ribosomal RNA [K01985]
